nuclear type mitochondrial complex I deficiency 27
Mus musculus, Rat Genome Database disease ontology annotations

A nuclear type mitochondrial complex I deficiency that has material basis in homozygous or compound heterozygous mutation in the MTFMT gene on chromosome 15q22.31.

Identifier: DOID:0112090
Synonyms: MC1DN27
Parent terms: is a autosomal recessive disease; is a nuclear type mitochondrial complex I deficiency
Evidence codes: ISO sequence orthology

Genes annotated directly (1):
- Mtfmt (mitochondrial methionyl-tRNA formyltransferase): ISO from OMIM; ISO from ClinVar PMID:21907147
